Pathway: Thiamine metabolism - Tenericutes bacterium MZ-XQ
KEGG pathway tbz00730
Organism: Tenericutes bacterium MZ-XQ (Prokaryotes > Bacteria > Mycoplasmatota > unclassified Tenericutes)
Genes are placed on KEGG's reference pathway by orthology. The organism may not use every step.
Class: Metabolism > Metabolism of cofactors and vitamins

Reactions
- Thiamin monophosphate => Thiamine. Thiamin monophosphate + H2O <=> Thiamine + Orthophosphate (R02135, EC 3.1.3.100). Catalysed by ribosome biogenesis GTPase / thiamine phosphate phosphatase: BK011_06990, BK011_07290.
- Thiamine => Thiamin diphosphate. ATP + Thiamine <=> AMP + Thiamin diphosphate (R00619, EC 2.7.6.2). Catalysed by thiamine pyrophosphokinase: BK011_07280.
- Thiamin diphosphate => Thiamin monophosphate. Thiamin diphosphate + H2O <=> Thiamin monophosphate + Orthophosphate (R00615, EC 3.6.1.-). Catalysed by ribosome biogenesis GTPase / thiamine phosphate phosphatase: BK011_06990, BK011_07290.
- Thiamin diphosphate => Thiamin triphosphate. Thiamin diphosphate + ADP <=> Thiamin triphosphate + AMP (R11319, EC 2.7.4.3). Catalysed by adenylate kinase: BK011_01190.
- D-Glyceraldehyde 3-phosphate + Pyruvate => 1-Deoxy-D-xylulose 5-phosphate. Pyruvate + D-Glyceraldehyde 3-phosphate <=> 1-Deoxy-D-xylulose 5-phosphate + CO2 (R05636, EC 2.2.1.7). Catalysed by 1-deoxy-D-xylulose-5-phosphate synthase: BK011_03030.
- [Enzyme]-cysteine + L-Cysteine => [Enzyme]-S-sulfanylcysteine. [Enzyme]-cysteine + L-Cysteine <=> [Enzyme]-S-sulfanylcysteine + L-Alanine (R07460, EC 2.8.1.7). Catalysed by cysteine desulfurase: BK011_06480.
